Organism: Pseudarcicella hirudinis. Proteins placed by automatic annotation (unreviewed entries).

Member: enoyl-[acyl-carrier-protein] reductase (NADH) (EC 1.3.1.9); trans-2-enoyl-CoA reductase (NAD(+)) (EC 1.3.1.44). Genes: fabV (SAMN04515674_101620, A0A1I5N664)
  a 2,3-saturated acyl-[ACP] + NAD(+) = a (2E)-enoyl-[ACP] + NADH + H(+) [RHEA:10240]
  a 2,3-saturated acyl-CoA + NAD(+) = a (2E)-enoyl-CoA + NADH + H(+) [RHEA:18177]
Member: beta-ketoacyl-[acyl-carrier-protein] synthase III (EC 2.3.1.180). Genes: fabH (SAMN04515674_102457, A0A1I5PHC9), fabH (SAMN04515674_107160, A0A1I5UFV8)
  malonyl-[ACP] + acetyl-CoA + H(+) = 3-oxobutanoyl-[ACP] + CO2 + CoA [RHEA:12080]
Member: 3-oxoacyl-[acyl-carrier-protein] reductase (EC 1.1.1.100). Genes: SAMN04515674_105171 (A0A1I5SRL2)
  a (3R)-hydroxyacyl-[ACP] + NADP(+) = a 3-oxoacyl-[ACP] + NADPH + H(+) [RHEA:17397]
Member: beta-ketoacyl-[acyl-carrier-protein] synthase I (EC 2.3.1.41); beta-ketoacyl-[acyl-carrier-protein] synthase II (EC 2.3.1.179). Genes: SAMN04515674_11855 (A0A1I5YE51)
  a fatty acyl-[ACP] + malonyl-[ACP] + H(+) = a 3-oxoacyl-[ACP] + holo-[ACP] + CO2 [RHEA:22836]
  (9Z)-hexadecenoyl-[ACP] + malonyl-[ACP] + H(+) = 3-oxo-(11Z)-octadecenoyl-[ACP] + holo-[ACP] + CO2 [RHEA:55040]
Other members. Genes: SAMN04515674_107162 (A0A1I5UFZ2), acpP (SAMN04515674_11854, A0A1I5YE45)

Pathway: fatty acid biosynthesis (lipid metabolism) in Pseudarcicella hirudinis.
